Organism: Rattus norvegicus (translated from human by orthology)

Regulation collected from pathway and interaction resources:
A0A0G2JSI8 regulates transcription of [this gene product] [HTRIdb; PMID 20610535]

Target: Eml5
Identifier: F1LSA8